Glycerophospholipid metabolism in Pantoea deleyi

Class: Membrane lipid metabolism. Proteins placed by automatic annotation (unreviewed entries).

Member: glycerol-3-phosphate dehydrogenase [NAD(P)(+)] (EC 1.1.1.94); glycerol-3-phosphate dehydrogenase (NAD(+)) (EC 1.1.1.8). Genes: gpsA (FJW01_07970, A0A506QAW9)
  sn-glycerol 3-phosphate + NAD(+) = dihydroxyacetone phosphate + NADH + H(+) [RHEA:11092]
  sn-glycerol 3-phosphate + NADP(+) = dihydroxyacetone phosphate + NADPH + H(+) [RHEA:11096]
